NADH dehydrogenase in Phenylobacterium zucineum HLK1

Genome GCF_000017265.1 (Alphaproteobacteria); 15 of 15 orthologous groups present.

- NuoB, NADH:ubiquinone oxidoreductase 20 kD subunit (chain B) or related Fe-S oxidoreductase (COG0377; EC 7.1.1.2): PHZ_RS09930 (WP_012522357.1, 193 aa)
  a ubiquinone + NADH + 5 H(+)(in) = a ubiquinol + NAD(+) + 4 H(+)(out)
- NuoD, NADH:ubiquinone oxidoreductase 49 kD subunit (chain D) (COG0649; EC 7.1.1.2): PHZ_RS09920 (WP_012522355.1, 411 aa)
  a ubiquinone + NADH + 5 H(+)(in) = a ubiquinol + NAD(+) + 4 H(+)(out)
- NuoK, NADH:ubiquinone oxidoreductase subunit 11 or 4L (chain K) (COG0713; EC 7.1.1.2): PHZ_RS09875 (WP_012522347.1, 102 aa)
  a ubiquinone + NADH + 5 H(+)(in) = a ubiquinol + NAD(+) + 4 H(+)(out)
- NuoA, NADH:ubiquinone oxidoreductase subunit 3 (chain A) (COG0838; EC 7.1.1.2): PHZ_RS09935 (WP_012522358.1, 125 aa)
  a ubiquinone + NADH + 5 H(+)(in) = a ubiquinol + NAD(+) + 4 H(+)(out)
- NuoJ, NADH:ubiquinone oxidoreductase subunit 6 (chain J) (COG0839; EC 7.1.1.2): PHZ_RS09880 (WP_012522348.1, 207 aa)
  a ubiquinone + NADH + 5 H(+)(in) = a ubiquinol + NAD(+) + 4 H(+)(out)
- NuoC, NADH:ubiquinone oxidoreductase 27 kD subunit (chain C) (COG0852; EC 7.1.1.2): PHZ_RS09925 (WP_012522356.1, 209 aa)
  a ubiquinone + NADH + 5 H(+)(in) = a ubiquinol + NAD(+) + 4 H(+)(out)
- NuoH, NADH:ubiquinone oxidoreductase subunit 1 (chain H) (COG1005; EC 7.1.1.2): PHZ_RS09895 (WP_041373406.1, 363 aa)
  a ubiquinone + NADH + 5 H(+)(in) = a ubiquinol + NAD(+) + 4 H(+)(out)
- NuoN, NADH:ubiquinone oxidoreductase subunit 2 (chain N) (COG1007; EC 7.1.1.2): PHZ_RS09860 (WP_012522344.1, 476 aa)
  a ubiquinone + NADH + 5 H(+)(in) = a ubiquinol + NAD(+) + 4 H(+)(out)
- NuoM, NADH:ubiquinone oxidoreductase subunit 4 (chain M) (COG1008; EC 7.1.1.2): PHZ_RS09865 (WP_012522345.1, 494 aa)
  a ubiquinone + NADH + 5 H(+)(in) = a ubiquinol + NAD(+) + 4 H(+)(out)
- NuoL, Membrane H+-translocase/NADH:ubiquinone oxidoreductase subunit 5 (chain L)/Multisubunit Na+/H+ antiporter, MnhA subunit (COG1009; EC 7.1.1.2): PHZ_RS09870 (WP_012522346.1, 738 aa), PHZ_RS11770 (WP_012522696.1, 965 aa)
  a ubiquinone + NADH + 5 H(+)(in) = a ubiquinol + NAD(+) + 4 H(+)(out)
- NuoG, NADH dehydrogenase/NADH:ubiquinone oxidoreductase 75 kD subunit (chain G) (COG1034; EC 7.1.1.2): PHZ_RS09900 (WP_012522351.1, 679 aa)
  a ubiquinone + NADH + 5 H(+)(in) = a ubiquinol + NAD(+) + 4 H(+)(out)
- NuoI, Formate hydrogenlyase subunit 6/NADH:ubiquinone oxidoreductase 23 kD subunit (chain I) (COG1143; EC 7.1.1.2): PHZ_RS09370 (WP_012522251.1, 596 aa), PHZ_RS09885 (WP_012522349.1, 163 aa)
  a ubiquinone + NADH + 5 H(+)(in) = a ubiquinol + NAD(+) + 4 H(+)(out)
- NuoF, NADH:ubiquinone oxidoreductase, NADH-binding 51 kD subunit (chain F) (COG1894; EC 7.1.1.2): PHZ_RS09905 (WP_012522352.1, 437 aa)
  a ubiquinone + NADH + 5 H(+)(in) = a ubiquinol + NAD(+) + 4 H(+)(out)
- NuoE, NADH:ubiquinone oxidoreductase 24 kD subunit (chain E) (COG1905; EC 7.1.1.2): PHZ_RS09910 (WP_012522353.1, 220 aa)
  a ubiquinone + NADH + 5 H(+)(in) = a ubiquinol + NAD(+) + 4 H(+)(out)
- NDUFA12, NADH:ubiquinone oxidoreductase NDUFA12 subunit (Leigh syndrome) (COG3761): PHZ_RS10210 (WP_012522407.1, 134 aa)
